Protein translocation > nucleus > nuclear pore complex (NPC) > central subcomplex > nucleoporin (NUP35)
Lotus japonicus, MapMan bin assignment (MapMan store resource 543)

Identifier: 23.5.1.6.5
Parent bin: Protein translocation > nucleus > nuclear pore complex (NPC) > central subcomplex

Genes assigned to this bin (1):
- lotjagi3g1v0020500
